Organism: Tessaracoccus oleiagri. Proteins placed by automatic annotation (unreviewed entries).

Sub-pathway: CDP-diacylglycerol from sn-glycerol 3-phosphate
Step 3 of 3: phosphatidate cytidylyltransferase (EC 2.7.7.41). Genes: SAMN04488242_2207 (A0A1G9LNK5)
  a 1,2-diacyl-sn-glycero-3-phosphate + CTP + H(+) = a CDP-1,2-diacyl-sn-glycerol + diphosphate [RHEA:16229]

Pathway: CDP-diacylglycerol biosynthesis (phospholipid metabolism) in Tessaracoccus oleiagri.
